Hyaluronan biosynthesis in Pluvianellus socialis

Class: Glycan biosynthesis. Proteins placed by automatic annotation (unreviewed entries).

Member: hyaluronan synthase (EC 2.4.1.212). Genes: Has2 (PLUSOC_R13649, A0A7L3D5Z0)
  N-acetyl-beta-D-glucosaminyl-(1->4)-[hyaluronan](n) + UDP-alpha-D-glucuronate = [hyaluronan](n+1) + UDP + H(+) [RHEA:12528]
  [hyaluronan](n) + UDP-N-acetyl-alpha-D-glucosamine = N-acetyl-beta-D-glucosaminyl-(1->4)-[hyaluronan](n) + UDP + H(+) [RHEA:20465]
